A KEGG organism pathway
Organism: Bdellovibrio reynosensis (Prokaryotes > Bacteria > Bdellovibrionota > Bdellovibrio)
Derived from the reference map by orthology, which does not show that the pathway is active here.
Only part of this genome's gene assignments is listed here.

[Interactions and regulation (reference wiring, genes placed by orthology)]
MNR06_01855 [cheA]/MNR06_10820 [cheA]/MNR06_13885 [cheA] activates MNR06_04145 [cheY] and cheB/MNR06_13895 [cheB] by phosphorylation.
cheB/MNR06_13895 [cheB] activates and inhibits MNR06_02255 [mcp] by demethylation.
MNR06_02255 [mcp] activates MNR06_01855 [cheA]/MNR06_10820 [cheA]/MNR06_13885 [cheA].
MNR06_04145 [cheY] acts indirectly on the complex of fliN + fliM + fliG.
The complex of fliN + fliM + fliG acts indirectly on the complex of motA/MNR06_10745 [motA]/MNR06_11225 [motA] + MNR06_10740 [motB]/MNR06_11220 [motB]/MNR06_15000 [motB].
MNR06_09270 [cheD] activates MNR06_02255 [mcp].
MNR06_10795 [cheR]/MNR06_13890 [cheR] activates and inhibits MNR06_02255 [mcp] by methylation.
fliN inhibits MNR06_04145 [cheY] by dephosphorylation.

[Genes]
MNR06_10795: protein-glutamate O-methyltransferase CheR [K00575; EC 2.1.1.80]
MNR06_13890: protein-glutamate O-methyltransferase CheR [K00575; EC 2.1.1.80]
fliG (MNR06_14260): flagellar motor switch protein FliG [K02410]
fliM (MNR06_14605): flagellar motor switch protein FliM [K02416]
fliN (MNR06_14610): flagellar motor switch protein FliN [K02417]
MNR06_10745: MotA\/TolQ\/ExbB proton channel family protein [K02556]
MNR06_11225: flagellar motor protein [K02556]
motA (MNR06_14995): flagellar motor stator protein MotA [K02556]
MNR06_10740: OmpA family protein [K02557]
MNR06_11220: OmpA family protein [K02557]
MNR06_15000: chemotaxis protein MotB [K02557]
MNR06_02255: methyl-accepting chemotaxis protein [K03406]
MNR06_01855: ATP-binding protein [K03407; EC 2.7.13.3]
MNR06_10820: chemotaxis protein CheW [K03407; EC 2.7.13.3]
MNR06_13885: chemotaxis protein CheA [K03407; EC 2.7.13.3]
MNR06_09270: chemotaxis protein CheD [K03411; EC 3.5.1.44]
cheB (MNR06_10805): chemotaxis-specific protein-glutamate methyltransferase CheB [K03412; EC 3.1.1.61, 3.5.1.44]
MNR06_13895: chemotaxis response regulator protein-glutamate methylesterase [K03412; EC 3.1.1.61, 3.5.1.44]
MNR06_04145: response regulator [K03413]

Name of this pathway: Bacterial chemotaxis - Bdellovibrio reynosensis
KEGG pathway brey02030
Class: Cellular Processes > Cell motility
